1-deoxy-D-xylulose 5-phosphate biosynthesis in Rheinheimera salexigens

Class: Metabolic intermediate biosynthesis. Proteins placed by automatic annotation (unreviewed entries).

Sub-pathway: 1-deoxy-D-xylulose 5-phosphate from D-glyceraldehyde 3-phosphate and pyruvate
Step 1 of 1: 1-deoxy-D-xylulose-5-phosphate synthase (EC 2.2.1.7). Genes: dxs (BI198_06825, A0A1E7Q539)
  D-glyceraldehyde 3-phosphate + pyruvate + H(+) = 1-deoxy-D-xylulose 5-phosphate + CO2 [RHEA:12605]
